Phosphatidylglycerol biosynthesis in Phytophthora fragariae

Class: Phospholipid metabolism. Proteins placed by automatic annotation (unreviewed entries).

Sub-pathway: phosphatidylglycerol from CDP-diacylglycerol
Step 1 of 2: CDP-diacylglycerol--glycerol-3-phosphate 1-phosphatidyltransferase (EC 2.7.8.5). Genes: PF005_g23889 (A0A6A3X7U1)
  a CDP-1,2-diacyl-sn-glycerol + sn-glycerol 3-phosphate = a 1,2-diacyl-sn-glycero-3-phospho-(1'-sn-glycero-3'-phosphate) + CMP + H(+) [RHEA:12593]
